GDP-alpha-D-mannose biosynthesis in Marilutibacter penaei

Class: Nucleotide-sugar biosynthesis. Proteins placed by automatic annotation (unreviewed entries).

Sub-pathway: GDP-alpha-D-mannose from alpha-D-mannose 1-phosphate (GTP route)
Step 1 of 1: mannose-1-phosphate guanylyltransferase (EC 2.7.7.13). Genes: H4F99_05655 (A0A7W3YDN7)
  alpha-D-mannose 1-phosphate + GTP + H(+) = GDP-alpha-D-mannose + diphosphate [RHEA:15229]
